# Protein modification > dephosphorylation > aspartate-based protein phosphatase superfamily > FCP phosphatase families > subcluster D phosphatase

Organism: Chondrus crispus
Source: MapMan bin assignment (Mercator4 X4, Ensembl Plants 39)

Genes assigned to this bin (1):
- CHC_T00001624001 (hypothetical protein)

Identifier: 18.10.3.1.2
Parent bin: Protein modification > dephosphorylation > aspartate-based protein phosphatase superfamily > FCP phosphatase families
